MapMan bin: External stimuli response > pathogen > defense mechanisms > WRKY33-dependent plant immunity
Species: Acer truncatum
Database: MapMan bin assignment (PLAZA 5.0)
Identifier: 26.9.3.3
Parent bin: External stimuli response > pathogen > defense mechanisms
Child terms with annotated genes: External stimuli response > pathogen > defense mechanisms > WRKY33-dependent plant immunity > transcription factor (WRKY33) (2); External stimuli response > pathogen > defense mechanisms > WRKY33-dependent plant immunity > WRKY33-activating protein (SIB) (3)

External stimuli response > pathogen > defense mechanisms > WRKY33-dependent plant immunity > transcription factor (WRKY33) (2):
Atru.chr8.2350, Atru.chr1.2580

External stimuli response > pathogen > defense mechanisms > WRKY33-dependent plant immunity > WRKY33-activating protein (SIB) (3):
- Atru.chr1.1439
- Atru.chr12.1277
- Atru.chr2.882
